Pathway: Ribosome - Christiangramia fulva
KEGG pathway grs03010
Organism: Christiangramia fulva (Prokaryotes > Bacteria > Bacteroidota > Christiangramia)
Derived from the reference map by orthology, which does not show that the pathway is active here.
Class: Genetic Information Processing > Translation

Genes:
C7S20_16365: 30S ribosomal protein S1 [K02945]
rpsB (C7S20_08205): 30S ribosomal protein S2 [K02967]
C7S20_02085: 30S ribosomal protein S3 [K02982]
C7S20_01990: 30S ribosomal protein S4 [K02986]
C7S20_02030: 30S ribosomal protein S5 [K02988]
C7S20_15965: 30S ribosomal protein S6 [K02990]
C7S20_02130: 30S ribosomal protein S7 [K02992]
C7S20_02045: 30S ribosomal protein S8 [K02994]
C7S20_08210: 30S ribosomal protein S9 [K02996]
C7S20_02120: 30S ribosomal protein S10 [K02946]
C7S20_01995: 30S ribosomal protein S11 [K02948]
C7S20_02135: 30S ribosomal protein S12 [K02950]
C7S20_02000: 30S ribosomal protein S13 [K02952]
C7S20_02050: 30S ribosomal protein S14 [K02954]
C7S20_09760: 30S ribosomal protein S15 [K02956]
C7S20_07125: 30S ribosomal protein S16 [K02959]
C7S20_02070: 30S ribosomal protein S17 [K02961]
rpsR (C7S20_15960): 30S ribosomal protein S18 [K02963]
C7S20_02095: 30S ribosomal protein S19 [K02965]
C7S20_01625: 30S ribosomal protein S20 [K02968]
C7S20_11010: 30S ribosomal protein S21 [K02970]
C7S20_11070: 50S ribosomal protein L1 [K02863]
C7S20_02100: 50S ribosomal protein L2 [K02886]
C7S20_02115: 50S ribosomal protein L3 [K02906]
C7S20_02110: 50S ribosomal protein L4 [K02926]
C7S20_02055: 50S ribosomal protein L5 [K02931]
C7S20_02040: 50S ribosomal protein L6 [K02933]
C7S20_11080: 50S ribosomal protein L7/L12 [K02935]
C7S20_15955: 50S ribosomal protein L9 [K02939]
C7S20_11075: 50S ribosomal protein L10 [K02864]
rplK (C7S20_11065): 50S ribosomal protein L11 [K02867]
C7S20_08215: 50S ribosomal protein L13 [K02871]
C7S20_02065: 50S ribosomal protein L14 [K02874]
C7S20_02020: 50S ribosomal protein L15 [K02876]
C7S20_02080: 50S ribosomal protein L16 [K02878]
C7S20_01980: 50S ribosomal protein L17 [K02879]
C7S20_02035: 50S ribosomal protein L18 [K02881]
C7S20_00650: 50S ribosomal protein L19 [K02884]
C7S20_00730: 50S ribosomal protein L20 [K02887]
rplU (C7S20_04045): 50S ribosomal protein L21 [K02888]
C7S20_02090: 50S ribosomal protein L22 [K02890]
C7S20_02105: 50S ribosomal protein L23 [K02892]
C7S20_02060: 50S ribosomal protein L24 [K02895]
C7S20_04420: 50S ribosomal protein L25 [K02897]
C7S20_04040: 50S ribosomal protein L27 [K02899]
C7S20_11665: 50S ribosomal protein L28 [K02902]
C7S20_02075: 50S ribosomal protein L29 [K02904]
rpmD (C7S20_02025): 50S ribosomal protein L30 [K02907]
C7S20_16175: type B 50S ribosomal protein L31 [K02909]
rpmF (C7S20_05380): 50S ribosomal protein L32 [K02911]
rpmG (C7S20_11670): 50S ribosomal protein L33 [K02913]
C7S20_16125: 50S ribosomal protein L34 [K02914]
C7S20_00725: 50S ribosomal protein L35 [K02916]
C7S20_02005: 50S ribosomal protein L36 [K02919]
C7S20_00710: 16S ribosomal RNA [K01977]
C7S20_02805: 16S ribosomal RNA [K01977]
C7S20_16605: 16S ribosomal RNA [K01977]
C7S20_00695: 23S ribosomal RNA [K01980]
C7S20_16590: 23S ribosomal RNA [K01980]
C7S20_02790: 23S ribosomal RNA [K01980]
rrf (C7S20_00690): 5S ribosomal RNA [K01985]
rrf (C7S20_16585): 5S ribosomal RNA [K01985]
rrf (C7S20_02785): 5S ribosomal RNA [K01985]
